Organism: Populus trichocarpa
Source: PlantGSEA

Genes (1):
Potri.003G202800

Gene set: KEGG_UBIQUITIN_CARBOXYL-TERMINAL_HYDROLASE_10
ubiquitin carboxyl-terminal hydrolase 10
